# Carbohydrate metabolism > nucleotide sugar biosynthesis > UDP-D-xylose biosynthesis > UDP-D-glucuronic acid decarboxylase

Organism: Trifolium pratense
Source: MapMan bin assignment (PLAZA 5.0)

Genes assigned to this bin (6):
TPR.G10203, TPR.G29930, TPR.G3179, TPR.G33999, TPR.G34279, TPR.G553

Identifier: 3.13.5.1
Parent bin: Carbohydrate metabolism > nucleotide sugar biosynthesis > UDP-D-xylose biosynthesis
